2016507.3 (emmamglass/ProbioticsAndWomensHealth): Methane metabolism
Organism: Enemella dayhoffiae
13 reactions and 15 genes.
The model file names no subsystems; reactions are grouped by the subsystem or pathway that their identifiers have in BiGG, VMH, KEGG or MetaCyc, so a group may be only a fragment of its pathway.
Identifiers like aji:C0Z10_10315 are KEGG genes, often of other species, which seem to stand in for this genome's matching genes.

1. 5,10-methylenetetrahydromethanopterin:glycine hydroxymethyltransferase (rxn15964_c), EC 2.1.2.-, 2.1.2.1
   H4MPT + L-Serine <=> 5,10-Methylenetetrahydromethanopterin + H2O + Glycine  (cytosol)
   Genes: aji:C0Z10_10315 or mph:MLP_47200

2. 5,10-Methylenetetrahydromethanopterin:coenzyme-F420 oxidoreductase (rxn03085_c), EC 1.5.98.2, 1.5.99.11
   Reduced coenzyme F420 + 5,10-Methylenetetrahydromethanopterin <=> Coenzyme F420 + 5-Methyl-H4MPT + H+  (cytosol)
   Genes: aef:GEV26_09440 or pmad:BAY61_22070 or barc:AOA65_0782

3. GTP:2-phospho-L-lactate guanylyltransferase (rxn16234_c), EC 2.7.7.68
   (2S)-2-(phosphonatooxy)propanoate + GTP <=> lactyl-(2)-diphospho-(5')-guanosine + PPi  (cytosol)
   Genes: mtem:GCE86_00800

4. (2S)-Lactyl-2-Diphospho-5'-Guanosine:7,8-Didemethyl-8-Hydroxy-5-Deazariboflavin Lactylphosphotransferase (rxn16235_c), EC 2.7.8.28
   7,8-didemethyl-8-hydroxy-5-deazariboflavin + lactyl-(2)-diphospho-(5')-guanosine => 10-[(2S,3S,4R)-5-{[(1S)-1-carboxylatoethyl phosphonato]oxy}-2,3,4-trihydroxypentyl]-8-hydroxy- 2,4-dioxo-2H,3H,4H,10H-pyrimido[4,5-b]quinolin-3-ide + GMP + H+  (cytosol)
   Genes: mik:FOE78_07435

5. L-glutamate:coenzyme F420-0 ligase (GDP-forming) (rxn16236_c), EC 6.3.2.31
   L-Glutamate + GTP + 10-[(2S,3S,4R)-5-{[(1S)-1-carboxylatoethyl phosphonato]oxy}-2,3,4-trihydroxypentyl]-8-hydroxy- 2,4-dioxo-2H,3H,4H,10H-pyrimido[4,5-b]quinolin-3-ide => Coenzyme F420-1 + Phosphate + GDP + H+  (cytosol)
   Genes: mik:FOE78_07430

6. L-glutamate:coenzyme F420-1 ligase (GDP-forming) (rxn16237_c), EC 6.3.2.34
   Coenzyme F420-1 + L-Glutamate + GTP => Phosphate + GDP + H+ + Coenzyme F420  (cytosol)
   Genes: mik:FOE78_07430

7. Coenzyme B:coenzyme M:methanophenazine oxidoreductase (rxn03126_c), EC 1.8.98.1
   CoM-S-S-CoB + Dihydromethanophenazine <=> HTP + Methanophenazine + CoM  (cytosol)
   Genes: noj:EJ995_09825

8. Methylamine:L-glutamate N-methyltransferase (rxn01160_c), EC 2.1.1.21
   Methanamine + L-Glutamate <=> N-Methyl-L-glutamate + NH3  (cytosol)
   Genes: tvr:TVD_07390

9. RXN-2962 (rxn38970_c), EC 1.-.-.-, 1.1.1.284
   S-(Hydroxymethyl)glutathione + NAD <=> S-Formylglutathione + NADH + H+  (cytosol)
   Genes: msm:MSMEG_6616

10. Fructose-Bisphosphate Aldolase, Putative (rxn31335_c), EC 4.1.2.13
   Glycerone-phosphate + Glyceraldehyde3-phosphate <=> D-fructose-1,6-bisphosphate  (cytosol)
   Genes: noo:FE634_19290

11. Phosphofructokinase (rxn34257_c), EC 2.7.1.11
   ATP + D-fructose-6-phosphate <=> D-fructose-1,6-bisphosphate + ADP + H+  (cytosol)
   Genes: ars:ADJ73_04230

12. Fructose-1,6-Bisphosphatase, Putative / D-Fructose-1,6-Bisphosphate 1-Phosphohydrolase, Putative / Fbpase, Putative (rxn31218_c), EC 3.1.3.11
   H2O + D-fructose-1,6-bisphosphate <=> Phosphate + D-fructose-6-phosphate  (cytosol)
   Genes: rain:Rai3103_14525

13. Formate dehydrogenase (NADP+) (rxn33750_c), EC 1.17.1.10, 1.2.1.43
   NADP + Formate => NADPH + CO2  (cytosol)
   Genes: dgi:Desgi_3847

Genes: aji:C0Z10_10315, mph:MLP_47200, mtem:GCE86_00800, mik:FOE78_07435, noj:EJ995_09825, tvr:TVD_07390, msm:MSMEG_6616, aef:GEV26_09440, pmad:BAY61_22070, barc:AOA65_0782, ars:ADJ73_04230, mik:FOE78_07430, rain:Rai3103_14525, noo:FE634_19290, dgi:Desgi_3847